Lysosome - Pengzhenrongella sicca
KEGG pathway psic04142
Organism: Pengzhenrongella sicca (Prokaryotes > Bacteria > Actinomycetota > Pengzhenrongella)
Derived from the reference map by orthology, which does not show that the pathway is active here.
Class: Cellular Processes > Transport and catabolism

[Genes]
  J4E96_05095: DUF1211 domain-containing protein [K24915]
  J4E96_08580: alpha-L-fucosidase [K01206; EC 3.2.1.51]
  J4E96_17060: alpha-L-fucosidase [K01206; EC 3.2.1.51]
  J4E96_16620: family 20 glycosylhydrolase [K12373; EC 3.2.1.52]
  J4E96_18155: glycoside hydrolase family 2 protein [K01192; EC 3.2.1.25]
